A KEGG organism pathway
Organism: Phytohabitans suffuscus (Prokaryotes > Bacteria > Actinomycetota > Phytohabitans)
Genes are placed on KEGG's reference pathway by orthology. The organism may not use every step.

Reaction sequence 1:
(1) D-Glyceraldehyde 3-phosphate + Pyruvate <=> 1-Deoxy-D-xylulose 5-phosphate. Pyruvate + D-Glyceraldehyde 3-phosphate <=> 1-Deoxy-D-xylulose 5-phosphate + CO2 (R05636, EC 2.2.1.7). Catalysed by 1-deoxy-D-xylulose-5-phosphate synthase: dxs (Psuf_051730).
(2) 1-Deoxy-D-xylulose 5-phosphate => 2-C-Methyl-D-erythritol 4-phosphate. 2-C-Methyl-D-erythritol 4-phosphate + NADP+ <=> 1-Deoxy-D-xylulose 5-phosphate + NADPH + H+ (R05688, EC 1.1.1.267). Catalysed by 1-deoxy-D-xylulose-5-phosphate reductoisomerase: dxr (Psuf_049480).
(3) 2-C-Methyl-D-erythritol 4-phosphate => 4-(Cytidine 5'-diphospho)-2-C-methyl-D-erythritol. 2-C-Methyl-D-erythritol 4-phosphate + CTP <=> 4-(Cytidine 5'-diphospho)-2-C-methyl-D-erythritol + Diphosphate (R05633, EC 2.7.7.60). Catalysed by 2-C-methyl-D-erythritol 4-phosphate cytidylyltransferase: Psuf_029170.
(4) 4-(Cytidine 5'-diphospho)-2-C-methyl-D-erythritol => 2-Phospho-4-(cytidine 5'-diphospho)-2-C-methyl-D-erythritol. 4-(Cytidine 5'-diphospho)-2-C-methyl-D-erythritol + ATP <=> 2-Phospho-4-(cytidine 5'-diphospho)-2-C-methyl-D-erythritol + ADP (R05634, EC 2.7.1.148). Catalysed by 4-diphosphocytidyl-2-C-methyl-D-erythritol kinase: ispE (Psuf_026460).
(5) 2-Phospho-4-(cytidine 5'-diphospho)-2-C-methyl-D-erythritol => 2-C-Methyl-D-erythritol 2,4-cyclodiphosphate. 2-Phospho-4-(cytidine 5'-diphospho)-2-C-methyl-D-erythritol <=> 2-C-Methyl-D-erythritol 2,4-cyclodiphosphate + CMP (R05637, EC 4.6.1.12). Catalysed by 2-C-methyl-D-erythritol 2,4-cyclodiphosphate synthase: ispF (Psuf_029160).
(6) 2-C-Methyl-D-erythritol 2,4-cyclodiphosphate => 1-Hydroxy-2-methyl-2-butenyl 4-diphosphate. 2-C-Methyl-D-erythritol 2,4-cyclodiphosphate + 2 Reduced ferredoxin <=> 1-Hydroxy-2-methyl-2-butenyl 4-diphosphate + H2O + 2 Oxidized ferredoxin (R08689, EC 1.17.7.1). Catalysed by (E)-4-hydroxy-3-methylbut-2-enyl-diphosphate synthase: ispG1_1 (Psuf_038540), ispG1_2 (Psuf_049500). Alternatively: 1-Hydroxy-2-methyl-2-butenyl 4-diphosphate + H2O + Oxidized flavodoxin <=> 2-C-Methyl-D-erythritol 2,4-cyclodiphosphate + Reduced flavodoxin (R10859, EC 1.17.7.3). Catalysed by (E)-4-hydroxy-3-methylbut-2-enyl-diphosphate synthase: ispG1_1, ispG1_2.
(7) 1-Hydroxy-2-methyl-2-butenyl 4-diphosphate => Isopentenyl diphosphate. 1-Hydroxy-2-methyl-2-butenyl 4-diphosphate + 2 Reduced ferredoxin + 2 H+ <=> Isopentenyl diphosphate + 2 Oxidized ferredoxin + H2O (R05884, EC 1.17.7.4). Catalysed by 4-hydroxy-3-methylbut-2-en-1-yl diphosphate reductase: ispH (Psuf_025020).
(8) Isopentenyl diphosphate <=> Dimethylallyl diphosphate (R01123, EC 5.3.3.2). Catalysed by isopentenyl-diphosphate Delta-isomerase: idi_1 (Psuf_034600), fni (Psuf_091280), idi_2 (Psuf_091410).

Reaction sequence 2:
(1) Acetyl-CoA <=> Acetoacetyl-CoA. 2 Acetyl-CoA <=> CoA + Acetoacetyl-CoA (R00238, EC 2.3.1.16, 2.3.1.9). Catalysed by acetyl-CoA C-acetyltransferase: Psuf_034250, atoB_1 (Psuf_042650), Psuf_047010, atoB_2 (Psuf_059250), Psuf_001530, Psuf_093900.
(2) Acetoacetyl-CoA + Acetyl-CoA => (S)-3-Hydroxy-3-methylglutaryl-CoA. (S)-3-Hydroxy-3-methylglutaryl-CoA + CoA <=> Acetyl-CoA + H2O + Acetoacetyl-CoA (R01978, EC 2.3.3.10). Catalysed by hydroxymethylglutaryl-CoA synthase: Psuf_091260.
(3) (S)-3-Hydroxy-3-methylglutaryl-CoA => (R)-Mevalonate. (R)-Mevalonate + CoA + 2 NADP+ <=> (S)-3-Hydroxy-3-methylglutaryl-CoA + 2 NADPH + 2 H+ (R02082, EC 1.1.1.34). Catalysed by hydroxymethylglutaryl-CoA reductase (NADPH): Psuf_091270.
(4) (R)-Mevalonate => (R)-5-Phosphomevalonate. ATP + (R)-Mevalonate <=> ADP + (R)-5-Phosphomevalonate (R02245, EC 2.7.1.36). Catalysed by mevalonate kinase: mvk (Psuf_091310).
(5) (R)-5-Phosphomevalonate => (R)-5-Diphosphomevalonate. ATP + (R)-5-Phosphomevalonate <=> ADP + (R)-5-Diphosphomevalonate (R03245, EC 2.7.4.2). Catalysed by phosphomevalonate kinase: mvaK (Psuf_091290).
(6) (R)-5-Diphosphomevalonate => Isopentenyl diphosphate. ATP + (R)-5-Diphosphomevalonate <=> ADP + Orthophosphate + Isopentenyl diphosphate + CO2 (R01121, EC 4.1.1.33). Catalysed by diphosphomevalonate decarboxylase: mvaD (Psuf_091300).
(7) Isopentenyl diphosphate <=> Dimethylallyl diphosphate. Reaction R01123 (idi_1, fni, idi_2), as in step 8 of reaction sequence 1.

Reaction sequence 3:
(1) Dimethylallyl diphosphate + Isopentenyl diphosphate => Geranyl diphosphate. Dimethylallyl diphosphate + Isopentenyl diphosphate <=> Diphosphate + Geranyl diphosphate (R01658, EC 2.5.1.1). Catalysed by geranylgeranyl diphosphate synthase, type I: Psuf_053170, Psuf_090690, idsA2 (Psuf_090960), Psuf_091320, Psuf_013700, Psuf_015650.
(2) Geranyl diphosphate + Isopentenyl diphosphate => trans,trans-Farnesyl diphosphate. Geranyl diphosphate + Isopentenyl diphosphate <=> Diphosphate + trans,trans-Farnesyl diphosphate (R02003, EC 2.5.1.10). Catalysed by geranylgeranyl diphosphate synthase, type I: Psuf_053170, Psuf_090690, idsA2, Psuf_091320, Psuf_013700, Psuf_015650.
(3) trans,trans-Farnesyl diphosphate + Isopentenyl diphosphate => Geranylgeranyl diphosphate. trans,trans-Farnesyl diphosphate + Isopentenyl diphosphate <=> Diphosphate + Geranylgeranyl diphosphate (R02061, EC 2.5.1.29). Catalysed by geranylgeranyl diphosphate synthase, type I: Psuf_053170, Psuf_090690, idsA2, Psuf_091320, Psuf_013700, Psuf_015650.

Further reactions:
- trans-Anhydromevalonate 5-phosphate => Isopentenyl phosphate. trans-Anhydromevalonate 5-phosphate <=> Isopentenyl phosphate + CO2 (R12895, EC 4.1.1.126). Catalysed by flavin prenyltransferase: ubiX (Psuf_036230).
- Geranyl diphosphate + Isopentenyl diphosphate => 2-cis,6-trans-Farnesyl diphosphate. Geranyl diphosphate + Isopentenyl diphosphate <=> 2-cis,6-trans-Farnesyl diphosphate + Diphosphate (R08528, EC 2.5.1.68). Catalysed by short-chain Z-isoprenyl diphosphate synthase: uppS (Psuf_025250).
- 2-cis,6-trans-Farnesyl diphosphate => trans,polycis-Polyprenyl diphosphate. 2-cis,6-trans-Farnesyl diphosphate + n Isopentenyl diphosphate <=> n Diphosphate + trans,polycis-Polyprenyl diphosphate (R09731, EC 2.5.1.88). Catalysed by trans,polycis-polyprenyl diphosphate synthase: uppS1 (Psuf_017140).
- 1-Hydroxy-2-methyl-2-butenyl 4-diphosphate => Dimethylallyl diphosphate. Dimethylallyl diphosphate + 2 Oxidized ferredoxin + H2O <=> 1-Hydroxy-2-methyl-2-butenyl 4-diphosphate + 2 Reduced ferredoxin + 2 H+ (R08210, EC 1.17.7.4). Catalysed by 4-hydroxy-3-methylbut-2-en-1-yl diphosphate reductase: ispH.

Name of this pathway: Terpenoid backbone biosynthesis - Phytohabitans suffuscus
KEGG pathway psuu00900
Class: Metabolism > Metabolism of terpenoids and polyketides

Modules complete in this genome:
- C10-C20 isoprenoid biosynthesis, bacteria (M00364)
- C10-C20 isoprenoid biosynthesis, archaea (M00365)
- C5 isoprenoid biosynthesis, mevalonate pathway (M00095)
- C5 isoprenoid biosynthesis, non-mevalonate pathway (M00096)
